Organism: Fictibacillus aquaticus. Proteins placed by automatic annotation (unreviewed entries).

Member: molybdopterin molybdotransferase (EC 2.10.1.1). Genes: CGZ90_18835 (A0A235F4L0)
  adenylyl-molybdopterin + molybdate = Mo-molybdopterin + AMP + H(+) [RHEA:35047]
Member: cyclic pyranopterin monophosphate synthase (EC 4.6.1.17). Genes: moaC (CGZ90_17765, A0A235F549)
  (8S)-3',8-cyclo-7,8-dihydroguanosine 5'-triphosphate = cyclic pyranopterin phosphate + diphosphate [RHEA:49580]
Other members. Genes: CGZ90_18820 (A0A235F5I5), CGZ90_09980 (A0A235FAH7)

Pathway: molybdopterin biosynthesis (cofactor biosynthesis) in Fictibacillus aquaticus.
